Pentose phosphate pathway in unclassified Lachnospiraceae (metagenomic species pangenome msp_0185)
Subsystem of Gut microbiome atlas model msp_0185, a genome-scale metabolic model of unclassified Lachnospiraceae (metagenomic species pangenome msp_0185). It holds 15 reactions.
The model file names no subsystems; reactions are grouped by the subsystem or pathway that their identifiers have in BiGG, VMH, KEGG or MetaCyc, so a group may be only a fragment of its pathway.

1. ATP:D-ribose 5-phosphotransferase (rxn00772), EC 2.7.1.15
   ATP + D-Ribose → ADP + ribose-5-phosphate  (cytosol)

2. ATP:D-ribose-5-phosphate pyrophosphotransferase (rxn00770), EC 2.7.6.1
   ATP + ribose-5-phosphate → AMP + PRPP  (cytosol)

3. D-Ribose-5-phosphate ketol-isomerase (rxn00777), EC 5.3.1.6
   ribose-5-phosphate ⇌ D-Ribulose5-phosphate  (cytosol)

4. D-arabino-3-Hexulose 6-phosphate formaldehyde-lyase (rxn03643), EC 4.1.2.-
   Formaldehyde + D-Ribulose5-phosphate → D-arabino-6-Phospho-hex-3-ulose  (cytosol)

5. D-Ribose 1,5-phosphomutase (rxn00778), EC 5.4.2.2, 5.4.2.7
   Ribose 1-phosphate ⇌ ribose-5-phosphate  (cytosol)

6. ATP:2-dehydro-3-deoxy-D-gluconate 6-phosphotransferase (rxn01123), EC 2.7.1.45
   ATP + 2-keto-3-deoxygluconate → ADP + 2-Keto-3-deoxy-6-phosphogluconate  (cytosol)

7. 2-dehydro-3-deoxy-D-gluconate-6-phosphate (rxn03884), EC 4.1.2.14
   2-Keto-3-deoxy-6-phosphogluconate ⇌ Pyruvate + Glyceraldehyde3-phosphate  (cytosol)

8. 2-Deoxy-D-ribose-5-phosphate acetaldehyde-lyase (rxn00784), EC 4.1.2.4
   deoxyribose-5-phosphate ⇌ Acetaldehyde + Glyceraldehyde3-phosphate  (cytosol)

9. Sedoheptulose-7-phosphate:D-glyceraldehyde-3-phosphate (rxn01200), EC 2.2.1.1
   Glyceraldehyde3-phosphate + Sedoheptulose7-phosphate → ribose-5-phosphate + D-Xylulose5-phosphate  (cytosol)

10. D-Xylulose 5-phosphate D-glyceraldehyde-3-phosphate-lyase (rxn01187), EC 4.1.2.9
   Phosphate + H+ + D-Xylulose5-phosphate → H2O + Glyceraldehyde3-phosphate + Acetylphosphate  (cytosol)

11. D-gluconate:NADP+ oxidoreductase (rxn01277), EC 1.1.1.215
   NADPH + H+ + 2-Dehydro-D-gluconate → NADP + GLCN  (cytosol)

12. 6-Phospho-D-glucono-1,5-lactone lactonohydrolase (rxn01476), EC 3.1.1.31
   H2O + 6-phospho-D-glucono-1-5-lactone → H+ + 6-Phospho-D-gluconate  (cytosol)

13. 2-Deoxy-D-ribose 1-phosphate 1,5-phosphomutase (rxn01986), EC 5.4.2.7
   deoxyribose-1-phosphate ⇌ deoxyribose-5-phosphate  (cytosol)

14. Deoxyribokinase (rxn01987), EC 2.7.1.15
   ADP + deoxyribose-5-phosphate ⇌ ATP + Thyminose  (cytosol)

15. glycerate kinase (rxn08647), EC 2.7.1.31
   ATP + Glycerate → ADP + 2-Phospho-D-glycerate  (cytosol)